# Pyrimidine metabolism - Jiella pelagia
KEGG pathway jie00240
Organism: Jiella pelagia (Prokaryotes > Bacteria > Alphaproteobacteria > Jiella)
Projected from a reference pathway through KEGG orthologs, so not all of it need apply to this organism.
Class: Metabolism > Nucleotide metabolism

## Pyrimidine ribonucleotide biosynthesis, UMP => UDP/UTP,CDP/CTP (module M00052, complete in this genome)
1. UMP <=> UDP. ATP + UMP <=> ADP + UDP (R00158, EC 2.7.4.22). Catalysed by uridylate kinase: pyrH (OH818_17220).
2. UDP <=> UTP. ATP + UDP <=> ADP + UTP (R00156, EC 2.7.4.6). Catalysed by nucleoside-diphosphate kinase: ndk (OH818_03940).
3. UTP => CTP. ATP + UTP + Ammonia <=> ADP + Orthophosphate + CTP (R00571, EC 6.3.4.2). Catalysed by CTP synthase: OH818_08305. Alternatively: ATP + UTP + L-Glutamine + H2O <=> ADP + Orthophosphate + CTP + L-Glutamate (R00573, EC 6.3.4.2). Catalysed by CTP synthase: OH818_08305.
4. CTP <=> CDP. ATP + CDP <=> ADP + CTP (R00570, EC 2.7.4.6). Catalysed by nucleoside-diphosphate kinase: ndk.

## Pyrimidine degradation, uracil => beta-alanine, thymine => 3-aminoisobutanoate (module M00046, partly present)
1. Uracil <=> 5,6-Dihydrouracil. 5,6-Dihydrouracil + NAD+ <=> Uracil + NADH + H+ (R00977, EC 1.3.1.1). Catalysed by dihydropyrimidine dehydrogenase (NAD+) subunit PreT: OH818_12850; dihydropyrimidine dehydrogenase (NAD+) subunit PreA: preA (OH818_12870).
2. 5,6-Dihydrouracil <=> 3-Ureidopropionate. 5,6-Dihydrouracil + H2O <=> 3-Ureidopropionate (R02269, EC 3.5.2.2). Catalysed by dihydropyrimidinase: hydA (OH818_15805), hydA (OH818_20460).
3. 3-Ureidopropionate => beta-Alanine. Reaction R00905. No gene is listed for this step.
4. New starting compound: Thymine <=> (R)-5,6-Dihydrothymine. (R)-5,6-Dihydrothymine + NAD+ <=> Thymine + NADH + H+ (R11026, EC 1.3.1.1). Catalysed by dihydropyrimidine dehydrogenase (NAD+) subunit PreT: OH818_12850; dihydropyrimidine dehydrogenase (NAD+) subunit PreA: preA.
5. (R)-5,6-Dihydrothymine <=> (R)-3-Ureidoisobutyrate. (R)-5,6-Dihydrothymine + H2O <=> (R)-3-Ureidoisobutyrate (R03055, EC 3.5.2.2). Catalysed by dihydropyrimidinase: hydA.
6. (R)-3-Ureidoisobutyrate => (R)-3-Amino-2-methylpropanoate. Reaction R04666. No gene is listed for this step.

## Pyrimidine deoxyribonucleotide biosynthesis, UDP => dTTP (module M00938, partly present)
1. UDP => dUDP. Reaction R02018. No gene is listed for this step.
2. dUDP <=> dUTP. ATP + dUDP <=> ADP + dUTP (R02331, EC 2.7.4.6). Catalysed by nucleoside-diphosphate kinase: ndk.
3. dUTP => dUMP. dUTP + H2O <=> dUMP + Diphosphate (R02100, EC 3.6.1.23). Catalysed by dUTP diphosphatase: dut (OH818_16230).
4. dUMP => dTMP. Reaction R02101 or R06613. No gene is listed for this step.
5. dTMP => dTDP. ATP + dTMP <=> ADP + dTDP (R02094, EC 2.7.4.9). Catalysed by dTMP kinase: tmk (OH818_26495).
6. dTDP <=> dTTP. ATP + dTDP <=> ADP + dTTP (R02093, EC 2.7.4.6). Catalysed by nucleoside-diphosphate kinase: ndk.

## Further reactions
* L-Glutamine => Carbamoyl phosphate. 2 ATP + L-Glutamine + HCO3- + H2O <=> 2 ADP + Orthophosphate + L-Glutamate + Carbamoyl phosphate (R00575, EC 6.3.5.5). Catalysed by carbamoyl-phosphate synthase small subunit: carA (OH818_27275).
* N-Carbamoyl-L-aspartate <=> (S)-Dihydroorotate. (S)-Dihydroorotate + H2O <=> N-Carbamoyl-L-aspartate (R01993, EC 3.5.2.3). Catalysed by dihydroorotase: pyrC (OH818_04890), OH818_26405.
* (S)-Dihydroorotate <=> Orotate. (S)-Dihydroorotate + NAD+ <=> Orotate + H+ + NADH (R01869, EC 1.3.1.14). Catalysed by dihydroorotate dehydrogenase (NAD+) catalytic subunit: OH818_05915.
* Orotate + 5-Phospho-alpha-D-ribose 1-diphosphate <=> Orotidine 5'-phosphate. Orotidine 5'-phosphate + Diphosphate <=> Orotate + 5-Phospho-alpha-D-ribose 1-diphosphate (R01870, EC 2.4.2.10). Catalysed by orotate phosphoribosyltransferase: OH818_05925, OH818_25695.
* Uracil => (Z)-3-Ureidoacrylate peracid. Uracil + Reduced FMN + Oxygen <=> (Z)-3-Ureidoacrylate peracid + FMN (R09936, EC 1.14.99.46). Catalysed by flavin reductase: OH818_06240.
* 3-Oxopropanoate => 3-Hydroxypropanoate. 3-Hydroxypropanoate + NADP+ <=> 3-Oxopropanoate + NADPH + H+ (R09289, EC 1.1.1.-). Catalysed by 3-hydroxypropanoate dehydrogenase: OH818_11955.
* Uracil => UMP. UMP + Diphosphate <=> Uracil + 5-Phospho-alpha-D-ribose 1-diphosphate (R00966, EC 2.4.2.9). Catalysed by uracil phosphoribosyltransferase: upp (OH818_16380).
* UMP => Uridine. UMP + H2O <=> Uridine + Orthophosphate (R00963, EC 3.1.3.5). Catalysed by 5'/3'-nucleotidase: surE (OH818_02490); 5'-nucleotidase / UDP-sugar diphosphatase: OH818_07380.
* Uracil <=> Pseudouridine 5'-phosphate. Uracil + D-Ribose 5-phosphate <=> Pseudouridine 5'-phosphate + H2O (R01055, EC 4.2.1.70). Catalysed by pseudouridylate synthase: OH818_23900.
* dUMP => dUDP. ATP + dUMP <=> ADP + dUDP (R02098, EC 2.7.4.9). Catalysed by dTMP kinase: tmk.
* dUMP => Deoxyuridine. dUMP + H2O <=> Deoxyuridine + Orthophosphate (R02102, EC 3.1.3.5, 3.1.3.89). Catalysed by 5'/3'-nucleotidase: surE; 5'-nucleotidase: OH818_12140; 5'-nucleotidase / UDP-sugar diphosphatase: OH818_07380.
* Deoxyuridine <=> Uracil. Deoxyuridine + Orthophosphate <=> Uracil + 2-Deoxy-D-ribose 1-phosphate (R02484, EC 2.4.2.4). Catalysed by thymidine phosphorylase: deoA (OH818_10815), phnN (OH818_22955).
* dTMP => Thymidine. dTMP + H2O <=> Thymidine + Orthophosphate (R01569, EC 3.1.3.5, 3.1.3.89). Catalysed by 5'/3'-nucleotidase: surE; 5'-nucleotidase: OH818_12140; 5'-nucleotidase / UDP-sugar diphosphatase: OH818_07380.
* Thymidine <=> Thymine + 2-Deoxy-D-ribose 1-phosphate. Thymidine + Orthophosphate <=> Thymine + 2-Deoxy-D-ribose 1-phosphate (R01570, EC 2.4.2.4). Catalysed by thymidine phosphorylase: deoA, phnN.
* dTTP => dTMP. dTTP + H2O <=> dTMP + Diphosphate (R11323, EC 3.6.1.-). Catalysed by nucleoside triphosphate pyrophosphatase: OH818_11495.
* UTP => UMP. UTP + H2O <=> UMP + Diphosphate (R00662, EC 3.6.1.-). Catalysed by nucleoside triphosphate pyrophosphatase: OH818_11495.
* CTP => CMP. CTP + H2O <=> CMP + Diphosphate (R00515, EC 3.6.1.-). Catalysed by nucleoside triphosphate pyrophosphatase: OH818_11495.
* Cytosine => Uracil. Cytosine + H2O <=> Uracil + Ammonia (R00974, EC 3.5.4.1). Catalysed by cytosine/creatinine deaminase: OH818_23715.
* CMP => Cytidine. CMP + H2O <=> Cytidine + Orthophosphate (R00511, EC 3.1.3.5). Catalysed by 5'/3'-nucleotidase: surE; 5'-nucleotidase / UDP-sugar diphosphatase: OH818_07380.
* CMP <=> CDP. ATP + CMP <=> ADP + CDP (R00512, EC 2.7.4.25). Catalysed by CMP/dCMP kinase: cmk (OH818_07480).
* dCDP <=> dCTP. ATP + dCDP <=> ADP + dCTP (R02326, EC 2.7.4.6). Catalysed by nucleoside-diphosphate kinase: ndk.
* dCMP => Deoxycytidine. dCMP + H2O <=> Deoxycytidine + Orthophosphate (R01664, EC 3.1.3.5, 3.1.3.89). Catalysed by 5'/3'-nucleotidase: surE; 5'-nucleotidase: OH818_12140; 5'-nucleotidase / UDP-sugar diphosphatase: OH818_07380.
* dCMP <=> dCDP. ATP + dCMP <=> ADP + dCDP (R01665, EC 2.7.4.25). Catalysed by CMP/dCMP kinase: cmk.
* 2'-Deoxy-5-hydroxymethylcytidine-5'-diphosphate => 2'-Deoxy-5-hydroxymethylcytidine-5'-triphosphate. 2'-Deoxy-5-hydroxymethylcytidine-5'-diphosphate + ATP <=> 2'-Deoxy-5-hydroxymethylcytidine-5'-triphosphate + ADP (R00139, EC 2.7.4.6). Catalysed by nucleoside-diphosphate kinase: ndk.
* Deoxycytidine => Deoxyuridine. Deoxycytidine + H2O <=> Deoxyuridine + Ammonia (R02485, EC 3.5.4.5). Catalysed by cytidine deaminase: OH818_10805.
* dCTP => dUTP. dCTP + H2O <=> dUTP + Ammonia (R02325, EC 3.5.4.13). Catalysed by dCTP deaminase: OH818_27760.
* Cytidine => Uridine. Cytidine + H2O <=> Uridine + Ammonia (R01878, EC 3.5.4.5). Catalysed by cytidine deaminase: OH818_10805.
* 5-Methylcytosine => Thymine. 5-Methylcytosine + H2O <=> Thymine + Ammonia (R01411, EC 3.5.4.1). Catalysed by cytosine/creatinine deaminase: OH818_23715.
* 2',3'-Cyclic UMP => 3'-UMP. 2',3'-Cyclic UMP + H2O <=> 3'-UMP (R03538, EC 3.1.4.16). Catalysed by 2',3'-cyclic-nucleotide 2'-phosphodiesterase: OH818_25680.
* 3'-UMP => Uridine. 3'-UMP + H2O <=> Uridine + Orthophosphate (R01877, EC 3.1.3.6). Catalysed by 5'/3'-nucleotidase: surE.
* 2',3'-Cyclic CMP => 3'-CMP. 2',3'-Cyclic CMP + H2O <=> 3'-CMP (R03929, EC 3.1.4.16). Catalysed by 2',3'-cyclic-nucleotide 2'-phosphodiesterase: OH818_25680.
* 3'-CMP => Cytidine. 3'-CMP + H2O <=> Cytidine + Orthophosphate (R02370, EC 3.1.3.6). Catalysed by 5'/3'-nucleotidase: surE.

## Compounds on the reference map, across all species
UDP; DNA; RNA; CMP; CTP; L-Glutamine; UTP; Urea; beta-Alanine; UMP; Uracil; CDP; 5-Phospho-alpha-D-ribose 1-diphosphate; Carbamoyl phosphate; Thymine; Thymidine; 3-Oxopropanoate; dCMP; Orotate; Uridine; (S)-Dihydroorotate; dTDP; dTMP; dUMP; Cytosine; Malonate; 5,6-Dihydrouracil; N-Carbamoyl-L-aspartate; dCTP; dTTP; dUTP; Cytidine; Deoxyuridine; 2-Deoxy-D-ribose 1-phosphate; dCDP; Barbiturate; Deoxycytidine; 3',5'-Cyclic CMP; 3-Hydroxypropanoate; Orotidine 5'-phosphate; Pseudouridine 5'-phosphate; (R)-3-Amino-2-methylpropanoate; dUDP; 3'-UMP; Carbamate; Pseudouridine; Methylmalonate; 2',3'-Cyclic CMP; 2',3'-Cyclic UMP; 5-Methylcytosine; 3-Ureidopropionate; 5-Hydroxymethyldeoxycytidylate; 5-Methylbarbiturate; 3'-CMP; P1,P4-Bis(5'-uridyl) tetraphosphate; 2'-Deoxy-5-hydroxymethylcytidine-5'-diphosphate; 2'-Deoxy-5-hydroxymethylcytidine-5'-triphosphate; 3-Oxo-3-ureidopropanoate; (Z)-3-Ureidoacrylate peracid; (Z)-3-Peroxyaminoacrylate; Aminoacrylate; Ureidoacrylate; 3-Oxo-3-ureidoisobutyrate; (R)-5,6-Dihydrothymine; (R)-3-Ureidoisobutyrate; 3',5'-Cyclic UMP

## Modules complete in this genome
* Pyrimidine ribonucleotide biosynthesis, UMP => UDP/UTP,CDP/CTP (M00052)

## Related pathways
* Pentose phosphate pathway; Arginine biosynthesis; Alanine, aspartate and glutamate metabolism; Valine, leucine and isoleucine degradation; beta-Alanine metabolism
